Organism: Kriegella aquimaris. Proteins placed by automatic annotation (unreviewed entries).

Sub-pathway: 2-dehydro-3-deoxy-D-gluconate from pectin
Step 4 of 5: 5-dehydro-4-deoxy-D-glucuronate isomerase (EC 5.3.1.17). Genes: kduI (SAMN04488514_104250, A0A1G9Q0Q3)
  5-dehydro-4-deoxy-D-glucuronate = 3-deoxy-D-glycero-2,5-hexodiulosonate [RHEA:23896]

Pathway: pectin degradation (glycan metabolism) in Kriegella aquimaris.
